One subsystem of AGORA2 Bacteroides dorei CL02T00C15, a genome-scale metabolic model of Bacteroides dorei CL02T00C15, version 2.01: 16 reactions and 21 genes.

- 5-amino-1-(5-phospho-D-ribosyl)imidazole-4-carboxylate + H+ -> 5-amino-1-(5-phospho-D-ribosyl)imidazole + CO2 in the cytosol. 5aizc decarboxylase (EC 4.1.1.21), encoded by (HMPREF1063_RS13075 and unknown gene) or HMPREF1063_RS13075.
- 5-Hydroxyisourate + H2O <-> 5-Hydroxy-2-oxo-4-ureido-2,5-dihydro-1H-imidazole-5-carboxylate + H+ in the cytosol. 5-Hydroxyisourate amidohydrolase, encoded by HMPREF1063_RS21140 or WP_007845519.1.
- 5-Hydroxy-2-oxo-4-ureido-2,5-dihydro-1H-imidazole-5-carboxylate + H+ -> Allantoin + CO2 in the cytosol. 2-oxo-4-hydroxy-4-carboxy-5-ureidoimidazoline decarboxylase (EC 4.1.1.97), encoded by GKD17_RS04620.
- Adenosine + H2O + H+ -> Inosine + Ammonium in the cytosol. Adenosine Deaminase (EC 3.5.4.4), encoded by WP_007846760.1 or HMPREF1063_RS14835.
- Inosine + phosphate <-> Hypoxanthine + alpha-D-Ribose 1-phosphate in the cytosol. Purine-Nucleoside Phosphorylase (Inosine) (EC 2.4.2.1, 2.4.2.15), encoded by (HMPREF1063_RS03435 or HMPREF1063_RS00755) or WP_007851190.1 or nadC.
- Deoxyinosine + phosphate <-> 2-Deoxy-D-ribose 1-phosphate + Hypoxanthine in the cytosol. Purine-Nucleoside Phosphorylase (Deoxyinosine) (EC 2.4.2.1, 2.4.2.4), encoded by (HMPREF1063_RS00755 or HMPREF1063_RS03435) or WP_007851190.1.
- 2-deoxyadenosine + phosphate <-> 2-Deoxy-D-ribose 1-phosphate + Adenine in the cytosol. Purine-Nucleoside Phosphorylase (Deoxyadenosine) (EC 2.4.2.1), encoded by (HMPREF1063_RS03435 or HMPREF1063_RS00755) or WP_007851190.1.
- Deoxyguanosine + phosphate <-> 2-Deoxy-D-ribose 1-phosphate + Guanine in the cytosol. Purine-Nucleoside Phosphorylase (Deoxyguanosine) (EC 2.4.2.1, 2.4.2.4), encoded by (HMPREF1063_RS03435 or HMPREF1063_RS00755) or WP_007851190.1.
- Guanine + H2O + H+ -> Ammonium + Xanthine in the cytosol. Guanine Deaminase (EC 3.5.4.3), encoded by HMPREF1063_RS19355 or (WP_007846760.1 or HMPREF1063_RS14835).
- 5-Phospho-alpha-D-ribose 1-diphosphate + Xanthine -> Diphosphate + Xanthosine 5-phosphate in the cytosol. xanthine phosphoribosyltransferase (EC 2.4.2.22, 2.4.2.8), encoded by HMPREF1063_RS01150 or (xpt or HMPREF1063_RS22530).
- H2O + O2 + Xanthine -> Hydrogen peroxide + Urate in the cytosol. Xanthine:Oxygen Oxidoreductase (EC 1.17.3.2), encoded by nrdD.
- Guanosine + phosphate <-> Guanine + alpha-D-Ribose 1-phosphate in the cytosol. Purine-Nucleoside Phosphorylase (Guanosine) (EC 2.4.2.1, 2.4.2.15), encoded by (HMPREF1063_RS03435 or HMPREF1063_RS00755) or WP_007851190.1 or nadC.
- Nebularine + phosphate <-> Purine + alpha-D-Ribose 1-phosphate in the cytosol. Purine nucleoside:orthophosphate ribosyltransferase, encoded by WP_007851190.1.
- H2O + IMP -> Inosine + phosphate in the cytosol. 5-Nucleotidase (IMP) (EC 3.1.3.5, 3.1.3.99), encoded by HMPREF1063_RS23850 or HMPREF1063_RS18535 or GKD17_RS16925 or HMPREF1063_RS18530.
- 5-Ureido-4-imidazole carboxylate + H2O + 2 H+ <-> 4-Amino-5-imidazolecarboxylic acid + CO2 + Ammonium in the cytosol. 5-Ureido-4-imidazole carboxylate hydrolase, encoded by HMPREF1063_RS07570 or WP_032943097.1.
- H2O + Ureidoglycine <-> Ammonium + (-)-Ureidoglycolate in the cytosol. Ureidoglycine aminohydrolase (EC 3.5.3.26), encoded by WP_032943097.1 or HMPREF1063_RS07570.

Genes: HMPREF1063_RS13075, HMPREF1063_RS21140, WP_007845519.1, WP_007846760.1, HMPREF1063_RS14835, GKD17_RS04620, HMPREF1063_RS19355, HMPREF1063_RS23850, HMPREF1063_RS18535, GKD17_RS16925, HMPREF1063_RS18530, WP_007851190.1, HMPREF1063_RS03435, HMPREF1063_RS00755, nadC, HMPREF1063_RS07570, WP_032943097.1, HMPREF1063_RS01150, xpt, HMPREF1063_RS22530, nrdD

Subsystem: Purine catabolism